One subsystem of AGORA2 Pseudomonas aeruginosa F22031, a genome-scale metabolic model of Pseudomonas aeruginosa F22031, version 2.01: 133 reactions and 38 genes (part 1 of 2).
Reactions are grouped by the subsystem they have in other AGORA2 strains.

1. 10-methyl-trans-undec-2-enoyl-ACPNAD+ oxidoreductase (A-specific), EC 1.3.1.9
   10-methyl-trans-undec-2-enoyl-ACP + H+ + NADH → 10-methyl-undecanoyl-ACP + NAD+  (cytoplasm)
   Genes: Pseudomonas_aeruginosa_F22031__.RAST.CDS.5851

2. 10-methyl-undecanoyl-ACPmalonyl-[acyl-carrier-protein] C-acyltransferase (decarboxylating), EC 2.3.1.41
   10-methyl-undecanoyl-ACP + H+ + Malonyl-[acyl-carrier protein] → 12-methyl-3-oxo-tridecanoyl-ACP + acyl carrier protein + CO2  (cytoplasm)
   Genes: (Pseudomonas_aeruginosa_F22031__.RAST.CDS.1962 or Pseudomonas_aeruginosa_F22031__.RAST.CDS.4519) and (Pseudomonas_aeruginosa_F22031__.RAST.CDS.450 or Pseudomonas_aeruginosa_F22031__.RAST.CDS.4190 or Pseudomonas_aeruginosa_F22031__.RAST.CDS.4138)

3. 12-methyl-3-oxo-tridecanoyl-ACPNADP+ oxidoreductase, EC 1.1.1.100
   12-methyl-3-oxo-tridecanoyl-ACP + H+ + NADPH ⇌ 12-methyl-3-hydroxy-tridecanoyl-ACP + NADP+  (cytoplasm)
   Genes: Pseudomonas_aeruginosa_F22031__.RAST.CDS.1547 or Pseudomonas_aeruginosa_F22031__.RAST.CDS.449 or Pseudomonas_aeruginosa_F22031__.RAST.CDS.4516 or Pseudomonas_aeruginosa_F22031__.RAST.CDS.735

4. Fatty-acyl-ACP synthase (n-C14:0ACP), reversed
   acyl carrier protein + CO2 + H2O + Myristoyl-ACP (n-C14:0ACP) + 2 NADP+ → Dodecanoyl-ACP (n-C12:0ACP) + 3 H+ + Malonyl-[acyl-carrier protein] + 2 NADPH  (cytoplasm)

5. 3-oxoacyl-[acyl-carrier-protein] synthase (n-C14:0), EC 2.3.1.41
   Dodecanoyl-ACP (n-C12:0ACP) + H+ + Malonyl-[acyl-carrier protein] → 3-Oxotetradecanoyl-[acyl-carrier protein] + acyl carrier protein + CO2  (cytoplasm)
   Genes: ((Pseudomonas_aeruginosa_F22031__.RAST.CDS.1962 or Pseudomonas_aeruginosa_F22031__.RAST.CDS.4519) and (Pseudomonas_aeruginosa_F22031__.RAST.CDS.450 or Pseudomonas_aeruginosa_F22031__.RAST.CDS.4138 or Pseudomonas_aeruginosa_F22031__.RAST.CDS.4190)) or Pseudomonas_aeruginosa_F22031__.RAST.CDS.6061

6. 3-oxoacyl-[acyl-carrier-protein] reductase (n-C14:0), EC 1.1.1.100
   3-Oxotetradecanoyl-[acyl-carrier protein] + H+ + NADPH ⇌ (R)-3-Hydroxytetradecanoyl-[acyl-carrier protein] + NADP+  (cytoplasm)
   Genes: Pseudomonas_aeruginosa_F22031__.RAST.CDS.735 or Pseudomonas_aeruginosa_F22031__.RAST.CDS.4516 or Pseudomonas_aeruginosa_F22031__.RAST.CDS.449 or Pseudomonas_aeruginosa_F22031__.RAST.CDS.1547

7. 3-hydroxyacyl-[acyl-carrier-protein] dehydratase (n-C14:0), EC 4.2.1.59
   (R)-3-Hydroxytetradecanoyl-[acyl-carrier protein] → H2O + trans-Tetradec-2-enoyl-[acyl-carrier protein]  (cytoplasm)

8. enoyl-[acyl-carrier-protein] reductase (NADH) (n-C14:0), EC 1.3.1.9
   H+ + NADH + trans-Tetradec-2-enoyl-[acyl-carrier protein] → Myristoyl-ACP (n-C14:0ACP) + NAD+  (cytoplasm)
   Genes: Pseudomonas_aeruginosa_F22031__.RAST.CDS.5851

9. 3-oxoacyl-[acyl-carrier-protein] synthase (n-C16:0), EC 2.3.1.41
   H+ + Malonyl-[acyl-carrier protein] + Myristoyl-ACP (n-C14:0ACP) → 3-Oxohexadecanoyl-[acyl-carrier protein] + acyl carrier protein + CO2  (cytoplasm)
   Genes: ((Pseudomonas_aeruginosa_F22031__.RAST.CDS.4519 or Pseudomonas_aeruginosa_F22031__.RAST.CDS.1962) and (Pseudomonas_aeruginosa_F22031__.RAST.CDS.4138 or Pseudomonas_aeruginosa_F22031__.RAST.CDS.4190 or Pseudomonas_aeruginosa_F22031__.RAST.CDS.450)) or Pseudomonas_aeruginosa_F22031__.RAST.CDS.6061

10. 3-oxoacyl-[acyl-carrier-protein] reductase (n-C16:0), EC 1.1.1.100
   3-Oxohexadecanoyl-[acyl-carrier protein] + H+ + NADPH ⇌ R-3-hydroxypalmitoyl-[acyl-carrier protein] + NADP+  (cytoplasm)
   Genes: Pseudomonas_aeruginosa_F22031__.RAST.CDS.735 or Pseudomonas_aeruginosa_F22031__.RAST.CDS.4516 or Pseudomonas_aeruginosa_F22031__.RAST.CDS.449 or Pseudomonas_aeruginosa_F22031__.RAST.CDS.1547

11. 3-oxoacyl-[acyl-carrier-protein] synthase (n-C10:0), EC 2.3.1.41
   H+ + Malonyl-[acyl-carrier protein] + Octanoyl-ACP (n-C8:0ACP) → 3-Oxodecanoyl-[acyl-carrier protein] + acyl carrier protein + CO2  (cytoplasm)
   Genes: ((Pseudomonas_aeruginosa_F22031__.RAST.CDS.450 or Pseudomonas_aeruginosa_F22031__.RAST.CDS.4190 or Pseudomonas_aeruginosa_F22031__.RAST.CDS.4138) and (Pseudomonas_aeruginosa_F22031__.RAST.CDS.4519 or Pseudomonas_aeruginosa_F22031__.RAST.CDS.1962)) or Pseudomonas_aeruginosa_F22031__.RAST.CDS.6061

12. 3-oxoacyl-[acyl-carrier-protein] reductase (n-C10:0), EC 1.1.1.100
   3-Oxodecanoyl-[acyl-carrier protein] + H+ + NADPH ⇌ (R)-3-Hydroxydecanoyl-[acyl-carrier protein] + NADP+  (cytoplasm)
   Genes: Pseudomonas_aeruginosa_F22031__.RAST.CDS.735 or Pseudomonas_aeruginosa_F22031__.RAST.CDS.4516 or Pseudomonas_aeruginosa_F22031__.RAST.CDS.449 or Pseudomonas_aeruginosa_F22031__.RAST.CDS.1547

13. 3-hydroxyacyl-[acyl-carrier-protein] dehydratase (n-C10:0), EC 4.2.1.59
   (R)-3-Hydroxydecanoyl-[acyl-carrier protein] → H2O + trans-Dec-2-enoyl-[acyl-carrier protein]  (cytoplasm)

14. enoyl-[acyl-carrier-protein] reductase (NADH) (n-C10:0), EC 1.3.1.9
   H+ + NADH + trans-Dec-2-enoyl-[acyl-carrier protein] → Decanoyl-ACP (n-C10:0ACP) + NAD+  (cytoplasm)
   Genes: Pseudomonas_aeruginosa_F22031__.RAST.CDS.5851

15. 3-oxoacyl-[acyl-carrier-protein] synthase (n-C12:0), EC 2.3.1.41
   Decanoyl-ACP (n-C10:0ACP) + H+ + Malonyl-[acyl-carrier protein] → 3-Oxododecanoyl-[acyl-carrier protein] + acyl carrier protein + CO2  (cytoplasm)
   Genes: ((Pseudomonas_aeruginosa_F22031__.RAST.CDS.1962 or Pseudomonas_aeruginosa_F22031__.RAST.CDS.4519) and (Pseudomonas_aeruginosa_F22031__.RAST.CDS.4138 or Pseudomonas_aeruginosa_F22031__.RAST.CDS.4190 or Pseudomonas_aeruginosa_F22031__.RAST.CDS.450)) or Pseudomonas_aeruginosa_F22031__.RAST.CDS.6061

16. 3-oxoacyl-[acyl-carrier-protein] reductase (n-C12:0), EC 1.1.1.100
   3-Oxododecanoyl-[acyl-carrier protein] + H+ + NADPH ⇌ (R)-3-Hydroxydodecanoyl-[acyl-carrier protein] + NADP+  (cytoplasm)
   Genes: Pseudomonas_aeruginosa_F22031__.RAST.CDS.4516 or Pseudomonas_aeruginosa_F22031__.RAST.CDS.735 or Pseudomonas_aeruginosa_F22031__.RAST.CDS.1547 or Pseudomonas_aeruginosa_F22031__.RAST.CDS.449

17. 3-hydroxyacyl-[acyl-carrier-protein] dehydratase (n-C12:0), EC 4.2.1.59
   (R)-3-Hydroxydodecanoyl-[acyl-carrier protein] → H2O + trans-Dodec-2-enoyl-[acyl-carrier protein]  (cytoplasm)

18. enoyl-[acyl-carrier-protein] reductase (NADH) (n-C12:0), EC 1.3.1.9
   H+ + NADH + trans-Dodec-2-enoyl-[acyl-carrier protein] → Dodecanoyl-ACP (n-C12:0ACP) + NAD+  (cytoplasm)
   Genes: Pseudomonas_aeruginosa_F22031__.RAST.CDS.5851

19. 10-methyl-dodecanoyl-ACPmalonyl-[acyl-carrier-protein] C-acyltransferase (decarboxylating), EC 2.3.1.41
   10-methyl-dodecanoyl-ACP + H+ + Malonyl-[acyl-carrier protein] → 12-methyl-3-oxo-tetra-decanoyl-ACP + acyl carrier protein + CO2  (cytoplasm)
   Genes: (Pseudomonas_aeruginosa_F22031__.RAST.CDS.450 or Pseudomonas_aeruginosa_F22031__.RAST.CDS.4190 or Pseudomonas_aeruginosa_F22031__.RAST.CDS.4138) and (Pseudomonas_aeruginosa_F22031__.RAST.CDS.4519 or Pseudomonas_aeruginosa_F22031__.RAST.CDS.1962)

20. 12-methyl-3-oxo-tetra-decanoyl-ACPNADP+ oxidoreductase, EC 1.1.1.100
   12-methyl-3-oxo-tetra-decanoyl-ACP + H+ + NADPH ⇌ 12-methyl-3-hydroxy-tetra-decanoyl-ACP + NADP+  (cytoplasm)
   Genes: Pseudomonas_aeruginosa_F22031__.RAST.CDS.735 or Pseudomonas_aeruginosa_F22031__.RAST.CDS.4516 or Pseudomonas_aeruginosa_F22031__.RAST.CDS.449 or Pseudomonas_aeruginosa_F22031__.RAST.CDS.1547

21. 12-methyl-3-hydroxy-tetra-decanoyl-ACP hydro-lyase, EC 4.2.1.59
   12-methyl-3-hydroxy-tetra-decanoyl-ACP → 12-methyl-trans-tetra-dec-2-enoyl-ACP + H2O  (cytoplasm)

22. 12-methyl-trans-tetra-dec-2-enoyl-ACPNAD+ oxidoreductase (A-specific), EC 1.3.1.9
   12-methyl-trans-tetra-dec-2-enoyl-ACP + H+ + NADH → 12-methyl-tetra-decanoyl-ACP + NAD+  (cytoplasm)
   Genes: Pseudomonas_aeruginosa_F22031__.RAST.CDS.5851

23. 12-methyl-tetra-decanoyl-ACPmalonyl-[acyl-carrier-protein] C-acyltransferase (decarboxylating), EC 2.3.1.41
   12-methyl-tetra-decanoyl-ACP + H+ + Malonyl-[acyl-carrier protein] → 14-methyl-3-oxo-hexa-decanoyl-ACP + acyl carrier protein + CO2  (cytoplasm)
   Genes: (Pseudomonas_aeruginosa_F22031__.RAST.CDS.450 or Pseudomonas_aeruginosa_F22031__.RAST.CDS.4190 or Pseudomonas_aeruginosa_F22031__.RAST.CDS.4138) and (Pseudomonas_aeruginosa_F22031__.RAST.CDS.4519 or Pseudomonas_aeruginosa_F22031__.RAST.CDS.1962)

24. 14-methyl-3-oxo-hexa-decanoyl-ACPNADP+ oxidoreductase, EC 1.1.1.100
   14-methyl-3-oxo-hexa-decanoyl-ACP + H+ + NADPH ⇌ 14-methyl-3-hydroxy-hexa-decanoyl-ACP + NADP+  (cytoplasm)
   Genes: Pseudomonas_aeruginosa_F22031__.RAST.CDS.1547 or Pseudomonas_aeruginosa_F22031__.RAST.CDS.449 or Pseudomonas_aeruginosa_F22031__.RAST.CDS.4516 or Pseudomonas_aeruginosa_F22031__.RAST.CDS.735

25. 14-methyl-3-hydroxy-hexa-decanoyl-ACP hydro-lyase, EC 4.2.1.59
   14-methyl-3-hydroxy-hexa-decanoyl-ACP → 14-methyl-trans-hexa-dec-2-enoyl-ACP + H2O  (cytoplasm)

26. 14-methyl-trans-hexa-dec-2-enoyl-ACPNAD+ oxidoreductase (A-specific), EC 1.3.1.9
   14-methyl-trans-hexa-dec-2-enoyl-ACP + H+ + NADH → 14-methyl-hexa-decanoyl-ACP + NAD+  (cytoplasm)
   Genes: Pseudomonas_aeruginosa_F22031__.RAST.CDS.5851

27. 11-methyl-dodecanoyl-ACPmalonyl-[acyl-carrier-protein] C-acyltransferase (decarboxylating), EC 2.3.1.41
   11-methyl-dodecanoyl-ACP + H+ + Malonyl-[acyl-carrier protein] → 13-methyl-3-oxo-tetra-decanoyl-ACP + acyl carrier protein + CO2  (cytoplasm)
   Genes: (Pseudomonas_aeruginosa_F22031__.RAST.CDS.4519 or Pseudomonas_aeruginosa_F22031__.RAST.CDS.1962) and (Pseudomonas_aeruginosa_F22031__.RAST.CDS.4190 or Pseudomonas_aeruginosa_F22031__.RAST.CDS.4138 or Pseudomonas_aeruginosa_F22031__.RAST.CDS.450)

28. 13-methyl-3-oxo-tetra-decanoyl-ACPNADP+ oxidoreductase, EC 1.1.1.100
   13-methyl-3-oxo-tetra-decanoyl-ACP + H+ + NADPH ⇌ 13-methyl-3-hydroxy-tetra-decanoyl-ACP + NADP+  (cytoplasm)
   Genes: Pseudomonas_aeruginosa_F22031__.RAST.CDS.735 or Pseudomonas_aeruginosa_F22031__.RAST.CDS.4516 or Pseudomonas_aeruginosa_F22031__.RAST.CDS.449 or Pseudomonas_aeruginosa_F22031__.RAST.CDS.1547

29. 13-methyl-3-hydroxy-tetra-decanoyl-ACP hydro-lyase, EC 4.2.1.59
   13-methyl-3-hydroxy-tetra-decanoyl-ACP → 13-methyl-trans-tetra-dec-2-enoyl-ACP + H2O  (cytoplasm)

30. 13-methyl-trans-tetra-dec-2-enoyl-ACPNAD+ oxidoreductase (A-specific), EC 1.3.1.9
   13-methyl-trans-tetra-dec-2-enoyl-ACP + H+ + NADH → 13-methyl-tetra-decanoyl-ACP + NAD+  (cytoplasm)
   Genes: Pseudomonas_aeruginosa_F22031__.RAST.CDS.5851

31. 13-methyl-tetra-decanoyl-ACPmalonyl-[acyl-carrier-protein] C-acyltransferase (decarboxylating), EC 2.3.1.41
   13-methyl-tetra-decanoyl-ACP + H+ + Malonyl-[acyl-carrier protein] → 15-methyl-3-oxo-hexa-decanoyl-ACP + acyl carrier protein + CO2  (cytoplasm)
   Genes: (Pseudomonas_aeruginosa_F22031__.RAST.CDS.450 or Pseudomonas_aeruginosa_F22031__.RAST.CDS.4190 or Pseudomonas_aeruginosa_F22031__.RAST.CDS.4138) and (Pseudomonas_aeruginosa_F22031__.RAST.CDS.4519 or Pseudomonas_aeruginosa_F22031__.RAST.CDS.1962)

32. 15-methyl-3-oxo-hexa-decanoyl-ACPNADP+ oxidoreductase, EC 1.1.1.100
   15-methyl-3-oxo-hexa-decanoyl-ACP + H+ + NADPH ⇌ 15-methyl-3-hydroxy-hexa-decanoyl-ACP + NADP+  (cytoplasm)
   Genes: Pseudomonas_aeruginosa_F22031__.RAST.CDS.449 or Pseudomonas_aeruginosa_F22031__.RAST.CDS.1547 or Pseudomonas_aeruginosa_F22031__.RAST.CDS.735 or Pseudomonas_aeruginosa_F22031__.RAST.CDS.4516

33. 15-methyl-3-hydroxy-hexa-decanoyl-ACP hydro-lyase, EC 4.2.1.59
   15-methyl-3-hydroxy-hexa-decanoyl-ACP → 15-methyl-trans-hexa-dec-2-enoyl-ACP + H2O  (cytoplasm)

34. 15-methyl-trans-hexa-dec-2-enoyl-ACPNAD+ oxidoreductase (A-specific), EC 1.3.1.9
   15-methyl-trans-hexa-dec-2-enoyl-ACP + H+ + NADH → 15-methyl-hexa-decanoyl-ACP + NAD+  (cytoplasm)
   Genes: Pseudomonas_aeruginosa_F22031__.RAST.CDS.5851

35. 12-methyl-tridecanoyl-ACPmalonyl-[acyl-carrier-protein] C-acyltransferase (decarboxylating), EC 2.3.1.41
   12-methyl-tridecanoyl-ACP + H+ + Malonyl-[acyl-carrier protein] → 14-methyl-3-oxo-pentadecanoyl-ACP + acyl carrier protein + CO2  (cytoplasm)
   Genes: (Pseudomonas_aeruginosa_F22031__.RAST.CDS.4519 or Pseudomonas_aeruginosa_F22031__.RAST.CDS.1962) and (Pseudomonas_aeruginosa_F22031__.RAST.CDS.4138 or Pseudomonas_aeruginosa_F22031__.RAST.CDS.4190 or Pseudomonas_aeruginosa_F22031__.RAST.CDS.450)

36. 14-methyl-3-oxo-pentadecanoyl-ACPNADP+ oxidoreductase, EC 1.1.1.100
   14-methyl-3-oxo-pentadecanoyl-ACP + H+ + NADPH ⇌ 14-methyl-3-hydroxy-pentadecanoyl-ACP + NADP+  (cytoplasm)
   Genes: Pseudomonas_aeruginosa_F22031__.RAST.CDS.449 or Pseudomonas_aeruginosa_F22031__.RAST.CDS.1547 or Pseudomonas_aeruginosa_F22031__.RAST.CDS.735 or Pseudomonas_aeruginosa_F22031__.RAST.CDS.4516

37. 3-oxoacyl-[acyl-carrier-protein] synthase (n-C18:0), EC 2.3.1.41
   H+ + Malonyl-[acyl-carrier protein] + Palmitoyl-ACP (n-C16:0ACP) → 3-Oxooctadecanoyl-[acyl-carrier protein] + acyl carrier protein + CO2  (cytoplasm)
   Genes: (Pseudomonas_aeruginosa_F22031__.RAST.CDS.4190 or Pseudomonas_aeruginosa_F22031__.RAST.CDS.4138 or Pseudomonas_aeruginosa_F22031__.RAST.CDS.450) and (Pseudomonas_aeruginosa_F22031__.RAST.CDS.4519 or Pseudomonas_aeruginosa_F22031__.RAST.CDS.1962)

38. 3-oxoacyl-[acyl-carrier-protein] reductase (n-C18:0), EC 1.1.1.100
   3-Oxooctadecanoyl-[acyl-carrier protein] + H+ + NADPH ⇌ (R)-3-Hydroxyoctadecanoyl-[acyl-carrier protein] + NADP+  (cytoplasm)
   Genes: Pseudomonas_aeruginosa_F22031__.RAST.CDS.735 or Pseudomonas_aeruginosa_F22031__.RAST.CDS.4516 or Pseudomonas_aeruginosa_F22031__.RAST.CDS.449 or Pseudomonas_aeruginosa_F22031__.RAST.CDS.1547

39. 3-hydroxyacyl-[acyl-carrier-protein] dehydratase (n-C18:0), EC 4.2.1.59
   (R)-3-Hydroxyoctadecanoyl-[acyl-carrier protein] → H2O + trans-octadec-2-enoyl-[acyl-carrier protein]  (cytoplasm)

40. enoyl-[acyl-carrier-protein] reductase (NADH) (n-C18:0), EC 1.3.1.9
   H+ + NADH + trans-octadec-2-enoyl-[acyl-carrier protein] → NAD+ + Octadecanoyl-ACP (n-C18:0ACP)  (cytoplasm)
   Genes: Pseudomonas_aeruginosa_F22031__.RAST.CDS.5851

41. 2-methylpropionyl-ACPmalonyl-[acyl-carrier-protein] C-acyltransferase (decarboxylating), EC 2.3.1.41
   2-methylpropionyl-ACP,isobutyryl-ACP + H+ + Malonyl-[acyl-carrier protein] → 4-methyl-3-oxo-pentanoyl-ACP + acyl carrier protein + CO2  (cytoplasm)
   Genes: (Pseudomonas_aeruginosa_F22031__.RAST.CDS.4138 or Pseudomonas_aeruginosa_F22031__.RAST.CDS.4190 or Pseudomonas_aeruginosa_F22031__.RAST.CDS.450) and (Pseudomonas_aeruginosa_F22031__.RAST.CDS.4519 or Pseudomonas_aeruginosa_F22031__.RAST.CDS.1962)

42. 4-methyl-3-oxo-pentanoyl-ACPNADP+ oxidoreductase, EC 1.1.1.100
   4-methyl-3-oxo-pentanoyl-ACP + H+ + NADPH ⇌ 4-methyl-3-hydroxy-pentanoyl-ACP + NADP+  (cytoplasm)
   Genes: Pseudomonas_aeruginosa_F22031__.RAST.CDS.4516 or Pseudomonas_aeruginosa_F22031__.RAST.CDS.735 or Pseudomonas_aeruginosa_F22031__.RAST.CDS.1547 or Pseudomonas_aeruginosa_F22031__.RAST.CDS.449

43. 3-methylbutanoyl-ACPmalonyl-[acyl-carrier-protein] C-acyltransferase (decarboxylating), EC 2.3.1.41
   3-methylbutanoyl-ACP,isovaleryl-ACP + H+ + Malonyl-[acyl-carrier protein] → 5-methyl-3-oxo-hexanoyl-ACP + acyl carrier protein + CO2  (cytoplasm)
   Genes: (Pseudomonas_aeruginosa_F22031__.RAST.CDS.4190 or Pseudomonas_aeruginosa_F22031__.RAST.CDS.4138 or Pseudomonas_aeruginosa_F22031__.RAST.CDS.450) and (Pseudomonas_aeruginosa_F22031__.RAST.CDS.1962 or Pseudomonas_aeruginosa_F22031__.RAST.CDS.4519)

44. 5-methyl-3-oxo-hexanoyl-ACPNADP+ oxidoreductase, EC 1.1.1.100
   5-methyl-3-oxo-hexanoyl-ACP + H+ + NADPH ⇌ 5-methyl-3-hydroxy-hexanoyl-ACP + NADP+  (cytoplasm)
   Genes: Pseudomonas_aeruginosa_F22031__.RAST.CDS.735 or Pseudomonas_aeruginosa_F22031__.RAST.CDS.4516 or Pseudomonas_aeruginosa_F22031__.RAST.CDS.449 or Pseudomonas_aeruginosa_F22031__.RAST.CDS.1547

45. 5-methyl-3-hydroxy-hexanoyl-ACP hydro-lyase, EC 4.2.1.59
   5-methyl-3-hydroxy-hexanoyl-ACP → 5-methyl-trans-hex-2-enoyl-ACP + H2O  (cytoplasm)

46. 5-methyl-trans-hex-2-enoyl-ACPNAD+ oxidoreductase (A-specific), EC 1.3.1.9
   5-methyl-trans-hex-2-enoyl-ACP + H+ + NADH → 5-methyl-hexanoyl-ACP + NAD+  (cytoplasm)
   Genes: Pseudomonas_aeruginosa_F22031__.RAST.CDS.5851

47. 5-methyl-hexanoyl-ACPmalonyl-[acyl-carrier-protein] C-acyltransferase (decarboxylating), EC 2.3.1.41
   5-methyl-hexanoyl-ACP + H+ + Malonyl-[acyl-carrier protein] → 7-methyl-3-oxo-octanoyl-ACP + acyl carrier protein + CO2  (cytoplasm)
   Genes: (Pseudomonas_aeruginosa_F22031__.RAST.CDS.450 or Pseudomonas_aeruginosa_F22031__.RAST.CDS.4190 or Pseudomonas_aeruginosa_F22031__.RAST.CDS.4138) and (Pseudomonas_aeruginosa_F22031__.RAST.CDS.4519 or Pseudomonas_aeruginosa_F22031__.RAST.CDS.1962)

48. 7-methyl-3-oxo-octanoyl-ACPNADP+ oxidoreductase, EC 1.1.1.100
   7-methyl-3-oxo-octanoyl-ACP + H+ + NADPH ⇌ 7-methyl-3-hydroxy-octanoyl-ACP + NADP+  (cytoplasm)
   Genes: Pseudomonas_aeruginosa_F22031__.RAST.CDS.735 or Pseudomonas_aeruginosa_F22031__.RAST.CDS.4516 or Pseudomonas_aeruginosa_F22031__.RAST.CDS.449 or Pseudomonas_aeruginosa_F22031__.RAST.CDS.1547

49. 7-methyl-3-hydroxy-octanoyl-ACP hydro-lyase, EC 4.2.1.59
   7-methyl-3-hydroxy-octanoyl-ACP → 7-methyl-trans-oct-2-enoyl-ACP + H2O  (cytoplasm)

50. 7-methyl-trans-oct-2-enoyl-ACPNAD+ oxidoreductase (A-specific), EC 1.3.1.9
   7-methyl-trans-oct-2-enoyl-ACP + H+ + NADH → 7-methyl-octanoyl-ACP + NAD+  (cytoplasm)
   Genes: Pseudomonas_aeruginosa_F22031__.RAST.CDS.5851

51. 7-methyl-octanoyl-ACPmalonyl-[acyl-carrier-protein] C-acyltransferase (decarboxylating), EC 2.3.1.41
   7-methyl-octanoyl-ACP + H+ + Malonyl-[acyl-carrier protein] → 9-methyl-3-oxo-decanoyl-ACP + acyl carrier protein + CO2  (cytoplasm)
   Genes: (Pseudomonas_aeruginosa_F22031__.RAST.CDS.4519 or Pseudomonas_aeruginosa_F22031__.RAST.CDS.1962) and (Pseudomonas_aeruginosa_F22031__.RAST.CDS.4190 or Pseudomonas_aeruginosa_F22031__.RAST.CDS.4138 or Pseudomonas_aeruginosa_F22031__.RAST.CDS.450)

52. 9-methyl-3-oxo-decanoyl-ACPNADP+ oxidoreductase, EC 1.1.1.100
   9-methyl-3-oxo-decanoyl-ACP + H+ + NADPH ⇌ 9-methyl-3-hydroxy-decanoyl-ACP + NADP+  (cytoplasm)
   Genes: Pseudomonas_aeruginosa_F22031__.RAST.CDS.735 or Pseudomonas_aeruginosa_F22031__.RAST.CDS.4516 or Pseudomonas_aeruginosa_F22031__.RAST.CDS.449 or Pseudomonas_aeruginosa_F22031__.RAST.CDS.1547

53. 9-methyl-3-hydroxy-decanoyl-ACP hydro-lyase, EC 4.2.1.59
   9-methyl-3-hydroxy-decanoyl-ACP → 9-methyl-trans-dec-2-enoyl-ACP + H2O  (cytoplasm)

54. 9-methyl-trans-dec-2-enoyl-ACPNAD+ oxidoreductase (A-specific), EC 1.3.1.9
   9-methyl-trans-dec-2-enoyl-ACP + H+ + NADH → 9-methyl-decanoyl-ACP + NAD+  (cytoplasm)
   Genes: Pseudomonas_aeruginosa_F22031__.RAST.CDS.5851

55. 9-methyl-decanoyl-ACPmalonyl-[acyl-carrier-protein] C-acyltransferase (decarboxylating), EC 2.3.1.41
   9-methyl-decanoyl-ACP + H+ + Malonyl-[acyl-carrier protein] → 11-methyl-3-oxo-dodecanoyl-ACP + acyl carrier protein + CO2  (cytoplasm)
   Genes: (Pseudomonas_aeruginosa_F22031__.RAST.CDS.1962 or Pseudomonas_aeruginosa_F22031__.RAST.CDS.4519) and (Pseudomonas_aeruginosa_F22031__.RAST.CDS.4138 or Pseudomonas_aeruginosa_F22031__.RAST.CDS.4190 or Pseudomonas_aeruginosa_F22031__.RAST.CDS.450)

56. 11-methyl-3-oxo-dodecanoyl-ACPNADP+ oxidoreductase, EC 1.1.1.100
   11-methyl-3-oxo-dodecanoyl-ACP + H+ + NADPH ⇌ 11-methyl-3-hydroxy-dodecanoyl-ACP + NADP+  (cytoplasm)
   Genes: Pseudomonas_aeruginosa_F22031__.RAST.CDS.449 or Pseudomonas_aeruginosa_F22031__.RAST.CDS.1547 or Pseudomonas_aeruginosa_F22031__.RAST.CDS.735 or Pseudomonas_aeruginosa_F22031__.RAST.CDS.4516

57. 11-methyl-3-hydroxy-dodecanoyl-ACP hydro-lyase, EC 4.2.1.59
   11-methyl-3-hydroxy-dodecanoyl-ACP → 11-methyl-trans-dodec-2-enoyl-ACP + H2O  (cytoplasm)

58. 11-methyl-trans-dodec-2-enoyl-ACPNAD+ oxidoreductase (A-specific), EC 1.3.1.9
   11-methyl-trans-dodec-2-enoyl-ACP + H+ + NADH → 11-methyl-dodecanoyl-ACP + NAD+  (cytoplasm)
   Genes: Pseudomonas_aeruginosa_F22031__.RAST.CDS.5851

59. 4-methyl-3-oxo-hexanoyl-ACPmalonyl-[acyl-carrier-protein] C-acyltransferase (decarboxylating), EC 2.3.1.41
   2-methylbutanoyl-ACP,2-methylbutyryl-ACP + H+ + Malonyl-[acyl-carrier protein] → 4-methyl-3-oxo-hexanoyl-ACP + acyl carrier protein + CO2  (cytoplasm)
   Genes: (Pseudomonas_aeruginosa_F22031__.RAST.CDS.4519 or Pseudomonas_aeruginosa_F22031__.RAST.CDS.1962) and (Pseudomonas_aeruginosa_F22031__.RAST.CDS.4138 or Pseudomonas_aeruginosa_F22031__.RAST.CDS.4190 or Pseudomonas_aeruginosa_F22031__.RAST.CDS.450)

60. 4-methyl-3-oxo-hexanoyl-ACPNADP+ oxidoreductase, EC 1.1.1.100
   4-methyl-3-oxo-hexanoyl-ACP + H+ + NADPH ⇌ 4-methyl-3-hydroxy-hexanoyl-ACP + NADP+  (cytoplasm)
   Genes: Pseudomonas_aeruginosa_F22031__.RAST.CDS.449 or Pseudomonas_aeruginosa_F22031__.RAST.CDS.1547 or Pseudomonas_aeruginosa_F22031__.RAST.CDS.735 or Pseudomonas_aeruginosa_F22031__.RAST.CDS.4516

61. 4-methyl-3-hydroxy-hexanoyl-ACP hydro-lyase, EC 4.2.1.59
   4-methyl-3-hydroxy-hexanoyl-ACP → 4-methyl-trans-hex-2-enoyl-ACP + H2O  (cytoplasm)

62. 4-methyl-trans-hex-2-enoyl-ACPNAD+ oxidoreductase (A-specific), EC 1.3.1.9
   4-methyl-trans-hex-2-enoyl-ACP + H+ + NADH → 4-methyl-hexanoyl-ACP + NAD+  (cytoplasm)
   Genes: Pseudomonas_aeruginosa_F22031__.RAST.CDS.5851

63. 4-methyl-hexanoyl-ACPmalonyl-[acyl-carrier-protein] C-acyltransferase (decarboxylating), EC 2.3.1.41
   4-methyl-hexanoyl-ACP + H+ + Malonyl-[acyl-carrier protein] → 6-methyl-3-oxo-octanoyl-ACP + acyl carrier protein + CO2  (cytoplasm)
   Genes: (Pseudomonas_aeruginosa_F22031__.RAST.CDS.4519 or Pseudomonas_aeruginosa_F22031__.RAST.CDS.1962) and (Pseudomonas_aeruginosa_F22031__.RAST.CDS.450 or Pseudomonas_aeruginosa_F22031__.RAST.CDS.4190 or Pseudomonas_aeruginosa_F22031__.RAST.CDS.4138)

64. 6-methyl-3-oxo-octanoyl-ACPNADP+ oxidoreductase, EC 1.1.1.100
   6-methyl-3-oxo-octanoyl-ACP + H+ + NADPH ⇌ 6-methyl-3-hydroxy-octanoyl-ACP + NADP+  (cytoplasm)
   Genes: Pseudomonas_aeruginosa_F22031__.RAST.CDS.449 or Pseudomonas_aeruginosa_F22031__.RAST.CDS.1547 or Pseudomonas_aeruginosa_F22031__.RAST.CDS.735 or Pseudomonas_aeruginosa_F22031__.RAST.CDS.4516

65. 6-methyl-3-hydroxy-octanoyl-ACP hydro-lyase, EC 4.2.1.59
   6-methyl-3-hydroxy-octanoyl-ACP → 6-methyl-trans-oct-2-enoyl-ACP + H2O  (cytoplasm)

66. 6-methyl-trans-oct-2-enoyl-ACPNAD+ oxidoreductase (A-specific), EC 1.3.1.9
   6-methyl-trans-oct-2-enoyl-ACP + H+ + NADH → 6-methyl-octanoyl-ACP + NAD+  (cytoplasm)
   Genes: Pseudomonas_aeruginosa_F22031__.RAST.CDS.5851

67. 6-methyl-octanoyl-ACPmalonyl-[acyl-carrier-protein] C-acyltransferase (decarboxylating), EC 2.3.1.41
   6-methyl-octanoyl-ACP + H+ + Malonyl-[acyl-carrier protein] → 8-methyl-3-oxo-decanoyl-ACP + acyl carrier protein + CO2  (cytoplasm)
   Genes: (Pseudomonas_aeruginosa_F22031__.RAST.CDS.4190 or Pseudomonas_aeruginosa_F22031__.RAST.CDS.4138 or Pseudomonas_aeruginosa_F22031__.RAST.CDS.450) and (Pseudomonas_aeruginosa_F22031__.RAST.CDS.4519 or Pseudomonas_aeruginosa_F22031__.RAST.CDS.1962)

68. 8-methyl-3-oxo-decanoyl-ACPNADP+ oxidoreductase, EC 1.1.1.100
   8-methyl-3-oxo-decanoyl-ACP + H+ + NADPH ⇌ 8-methyl-3-hydroxy-decanoyl-ACP + NADP+  (cytoplasm)
   Genes: Pseudomonas_aeruginosa_F22031__.RAST.CDS.4516 or Pseudomonas_aeruginosa_F22031__.RAST.CDS.735 or Pseudomonas_aeruginosa_F22031__.RAST.CDS.1547 or Pseudomonas_aeruginosa_F22031__.RAST.CDS.449

69. 8-methyl-3-hydroxy-decanoyl-ACP hydro-lyase, EC 4.2.1.59
   8-methyl-3-hydroxy-decanoyl-ACP → 8-methyl-trans-dec-2-enoyl-ACP + H2O  (cytoplasm)

70. 8-methyl-trans-dec-2-enoyl-ACPNAD+ oxidoreductase (A-specific), EC 1.3.1.9
   8-methyl-trans-dec-2-enoyl-ACP + H+ + NADH → 8-methyl-decanoyl-ACP + NAD+  (cytoplasm)
   Genes: Pseudomonas_aeruginosa_F22031__.RAST.CDS.5851

71. 8-methyl-decanoyl-ACPmalonyl-[acyl-carrier-protein] C-acyltransferase (decarboxylating), EC 2.3.1.41
   8-methyl-decanoyl-ACP + H+ + Malonyl-[acyl-carrier protein] → 10-methyl-3-oxo-dodecanoyl-ACP + acyl carrier protein + CO2  (cytoplasm)
   Genes: (Pseudomonas_aeruginosa_F22031__.RAST.CDS.450 or Pseudomonas_aeruginosa_F22031__.RAST.CDS.4190 or Pseudomonas_aeruginosa_F22031__.RAST.CDS.4138) and (Pseudomonas_aeruginosa_F22031__.RAST.CDS.1962 or Pseudomonas_aeruginosa_F22031__.RAST.CDS.4519)

72. 10-methyl-3-oxo-dodecanoyl-ACPNADP+ oxidoreductase, EC 1.1.1.100
   10-methyl-3-oxo-dodecanoyl-ACP + H+ + NADPH ⇌ 10-methyl-3-hydroxy-dodecanoyl-ACP + NADP+  (cytoplasm)
   Genes: Pseudomonas_aeruginosa_F22031__.RAST.CDS.735 or Pseudomonas_aeruginosa_F22031__.RAST.CDS.4516 or Pseudomonas_aeruginosa_F22031__.RAST.CDS.449 or Pseudomonas_aeruginosa_F22031__.RAST.CDS.1547

73. 10-methyl-3-hydroxy-dodecanoyl-ACP hydro-lyase, EC 4.2.1.59
   10-methyl-3-hydroxy-dodecanoyl-ACP → 10-methyl-trans-dodec-2-enoyl-ACP + H2O  (cytoplasm)

74. 10-methyl-trans-dodec-2-enoyl-ACPNAD+ oxidoreductase (A-specific), EC 1.3.1.9
   10-methyl-trans-dodec-2-enoyl-ACP + H+ + NADH → 10-methyl-dodecanoyl-ACP + NAD+  (cytoplasm)
   Genes: Pseudomonas_aeruginosa_F22031__.RAST.CDS.5851

75. 4-methyl-pentanoyl-ACPmalonyl-[acyl-carrier-protein] C-acyltransferase (decarboxylating), EC 2.3.1.41
   4-methyl-pentanoyl-ACP + H+ + Malonyl-[acyl-carrier protein] → 6-methyl-3-oxo-heptanoyl-ACP + acyl carrier protein + CO2  (cytoplasm)
   Genes: (Pseudomonas_aeruginosa_F22031__.RAST.CDS.4138 or Pseudomonas_aeruginosa_F22031__.RAST.CDS.4190 or Pseudomonas_aeruginosa_F22031__.RAST.CDS.450) and (Pseudomonas_aeruginosa_F22031__.RAST.CDS.4519 or Pseudomonas_aeruginosa_F22031__.RAST.CDS.1962)

76. 6-methyl-3-oxo-heptanoyl-ACPNADP+ oxidoreductase, EC 1.1.1.100
   6-methyl-3-oxo-heptanoyl-ACP + H+ + NADPH ⇌ 6-methyl-3-hydroxy-heptanoyl-ACP + NADP+  (cytoplasm)
   Genes: Pseudomonas_aeruginosa_F22031__.RAST.CDS.4516 or Pseudomonas_aeruginosa_F22031__.RAST.CDS.735 or Pseudomonas_aeruginosa_F22031__.RAST.CDS.1547 or Pseudomonas_aeruginosa_F22031__.RAST.CDS.449

77. 3-oxoacyl-[acyl-carrier-protein] synthase (n-C6:0), EC 2.3.1.41
   Butyryl-ACP (n-C4:0ACP) + H+ + Malonyl-[acyl-carrier protein] → 3-Oxohexanoyl-[acyl-carrier protein] + acyl carrier protein + CO2  (cytoplasm)
   Genes: ((Pseudomonas_aeruginosa_F22031__.RAST.CDS.4190 or Pseudomonas_aeruginosa_F22031__.RAST.CDS.4138 or Pseudomonas_aeruginosa_F22031__.RAST.CDS.450) and (Pseudomonas_aeruginosa_F22031__.RAST.CDS.4519 or Pseudomonas_aeruginosa_F22031__.RAST.CDS.1962)) or Pseudomonas_aeruginosa_F22031__.RAST.CDS.6061

Subsystem: Fatty acid synthesis